A KEGG organism pathway
Organism: Sulfidibacter corallicola (Prokaryotes > Bacteria > Acidobacteriota > Sulfidibacter)
The steps and any description are KEGG's general ones. This genome's genes are matched to them by orthology.

Reaction sequence 1 (genes listed for only part of it)
1. Hydroxyproline <=> cis-4-Hydroxy-D-proline (R03296, EC 5.1.1.8). Catalysed by 4-hydroxyproline epimerase: J3U87_18355.
2. cis-4-Hydroxy-D-proline => 1-Pyrroline-4-hydroxy-2-carboxylate. Reaction R11428. No gene is listed for this step.
3. 1-Pyrroline-4-hydroxy-2-carboxylate => 2,5-Dioxopentanoate. 1-Pyrroline-4-hydroxy-2-carboxylate + H2O <=> 2,5-Dioxopentanoate + Ammonia (R02280, EC 3.5.4.22). Catalysed by 1-pyrroline-4-hydroxy-2-carboxylate deaminase: J3U87_18370.
4. 2,5-Dioxopentanoate => 2-Oxoglutarate. Reaction R00264. No gene is listed for this step.

Further reactions
- L-Arginine <=> D-Arginine (R00567, EC 5.1.1.10). Catalysed by amino-acid racemase: J3U87_21440.
- L-Alanine <=> D-Alanine (R00401, EC 5.1.1.1). Catalysed by Alr-MurF fusion protein: alr (J3U87_12435).
- L-Glutamine <=> D-Glutamine (R00579, EC 5.1.1.10). Catalysed by amino-acid racemase: J3U87_21440.
- D-Glutamine => D-Glutamate. D-Glutamine + H2O <=> D-Glutamate + Ammonia (R01579, EC 3.5.1.2). Catalysed by glutaminase: glsA (J3U87_05700); phosphoribosylformylglycinamidine synthase subunit PurQ / glutaminase: purQ (J3U87_11675).
- D-Glutamate => UDP-N-acetylmuramoyl-L-alanyl-D-glutamate. ATP + UDP-N-acetylmuramoyl-L-alanine + D-Glutamate <=> ADP + Orthophosphate + UDP-N-acetylmuramoyl-L-alanyl-D-glutamate (R02783, EC 6.3.2.9). Catalysed by UDP-N-acetylmuramoylalanine--D-glutamate ligase: murD (J3U87_20870).
- N-Acetyl-D-glutamate <=> N-Acetyl-L-glutamate (R13097, EC 5.1.1.25). Catalysed by L-Ala-D/L-Glu epimerase / N-acetyl-D-glutamate racemase: J3U87_06615.
- L-Glutamate <=> D-Glutamate (R00260, EC 5.1.1.3). Catalysed by glutamate racemase: murI (J3U87_12620).
- L-Serine <=> D-Serine (R00589, EC 5.1.1.10). Catalysed by amino-acid racemase: J3U87_21440.
- L-Ornithine <=> D-Ornithine (R00672, EC 5.1.1.10). Catalysed by amino-acid racemase: J3U87_21440.
- D-Phenylalanine => Phenylpyruvate. D-Phenylalanine + H2O + Quinone <=> Phenylpyruvate + Ammonia + Hydroquinone (R01374, EC 1.4.5.1). Catalysed by D-amino-acid dehydrogenase: J3U87_18350.
- L-Cysteine <=> D-Cysteine (R00903, EC 5.1.1.10). Catalysed by amino-acid racemase: J3U87_21440.
- L-Proline <=> D-Proline (R01255, EC 5.1.1.4). Catalysed by proline racemase: J3U87_03050.
- LL-2,6-Diaminoheptanedioate <=> meso-2,6-Diaminoheptanedioate (R02735, EC 5.1.1.7). Catalysed by diaminopimelate epimerase: J3U87_16890.
- L-Lysine <=> D-Lysine (R00460, EC 5.1.1.10). Catalysed by amino-acid racemase: J3U87_21440.

Name of this pathway: D-Amino acid metabolism - Sulfidibacter corallicola
KEGG pathway scor00470
Class: Metabolism > Metabolism of other amino acids
